# Nucleotide metabolism > pyrimidines > catabolism

Organism: Aquilegia oxysepala
Source: MapMan bin assignment (PLAZA 5.0)

Nucleotide metabolism > pyrimidines > catabolism > 5'-nucleotidase (2):
Aqoxy1G00616, Aqoxy6G01581

Nucleotide metabolism > pyrimidines > catabolism > cytidine deaminase (1):
Aqoxy7G01240

Nucleotide metabolism > pyrimidines > catabolism > dihydropyrimidine dehydrogenase (PYD1) (1):
Aqoxy3G04073

Nucleotide metabolism > pyrimidines > catabolism > dihydopyrimidine aminohydrolase (PYD2) (1):
Aqoxy2G00403

Nucleotide metabolism > pyrimidines > catabolism > beta-ureidopropionase (PYD3) (1):
Aqoxy6G00869

Nucleotide metabolism > pyrimidines > catabolism > alanine aminotransferase (PYD4) (2):
Aqoxy4G02157 Aqoxy5G01981

Nucleotide metabolism > pyrimidines > catabolism > pseudouridine catabolic pathway (4):
Aqoxy1G04277, Aqoxy4G00402, Aqoxy8s002, Aqoxy5G01675

Identifier: 6.2.4
Parent bin: Nucleotide metabolism > pyrimidines
Child terms with annotated genes: Nucleotide metabolism > pyrimidines > catabolism > 5'-nucleotidase (2); Nucleotide metabolism > pyrimidines > catabolism > cytidine deaminase (1); Nucleotide metabolism > pyrimidines > catabolism > dihydropyrimidine dehydrogenase (PYD1) (1); Nucleotide metabolism > pyrimidines > catabolism > dihydopyrimidine aminohydrolase (PYD2) (1); Nucleotide metabolism > pyrimidines > catabolism > beta-ureidopropionase (PYD3) (1); Nucleotide metabolism > pyrimidines > catabolism > alanine aminotransferase (PYD4) (2); Nucleotide metabolism > pyrimidines > catabolism > pseudouridine catabolic pathway (4)
